Organism: Aquimarina intermedia. Proteins placed by automatic annotation (unreviewed entries).

Sub-pathway: CTP from cytidine
Step 1 of 3: uridine/cytidine kinase (EC 2.7.1.48). Genes: BD809_10686 (A0A5S5C337)
  uridine + ATP = UMP + ADP + H(+) [RHEA:16825]
  cytidine + ATP = CMP + ADP + H(+) [RHEA:24674]

Pathway: CTP biosynthesis via salvage pathway (pyrimidine metabolism) in Aquimarina intermedia.
